Pathway: Betalain biosynthesis - Arachis ipaensis
KEGG pathway aip00965
Organism: Arachis ipaensis (Eukaryotes > Plants > Eudicots > Pea family)
Derived from the reference map by orthology, which does not show that the pathway is active here.
Class: Metabolism > Biosynthesis of other secondary metabolites

## Reactions
- 3,4-Dihydroxy-L-phenylalanine => 4,5-seco-Dopa. 3,4-Dihydroxy-L-phenylalanine + Oxygen <=> 4,5-seco-Dopa (R08836, EC 1.13.11.-). Catalysed by 4,5-DOPA dioxygenase extradiol: 107644678, 107644679, 107644680.
- 3,4-Dihydroxy-L-phenylalanine => Dopamine. 3,4-Dihydroxy-L-phenylalanine <=> Dopamine + CO2 (R02080, EC 4.1.1.28). Catalysed by aromatic-L-amino-acid/L-tryptophan decarboxylase: 107628116, 107636006, AAS (107647850), 107634365.
